GMP biosynthesis in Lactococcus hircilactis

Class: Purine metabolism. Proteins placed by automatic annotation (unreviewed entries).

Sub-pathway: GMP from XMP (L-Gln route)
Step 1 of 1: GMP synthase (glutamine-hydrolyzing) (EC 6.3.5.2). Genes: guaA (GHI93_04570, A0A7X1Z7L9)
  XMP + L-glutamine + ATP + H2O = GMP + L-glutamate + AMP + diphosphate + 2 H(+) [RHEA:11680]
